One subsystem of EMBL GEMs Rubellimicrobium thermophilum DSM 16684, a genome-scale metabolic model of Rubellimicrobium thermophilum DSM 16684: 3 reactions and 7 genes.
The model file names no subsystems; reactions are grouped by the subsystem or pathway that their identifiers have in BiGG, VMH, KEGG or MetaCyc, so a group may be only a fragment of its pathway.

1. Glycerol-3-phosphate dehydrogenase (FAD), EC 1.1.99.5
   FAD + Glycerol 3-phosphate → Dihydroxyacetone phosphate + FADH2  (cytosol)
   Genes: WP_021096325.1 or WP_021096333.1

2. Inositol 2-dehydrogenase, EC 1.1.1.18
   Myo-Inositol + NAD+ → H+ + NADH + 2-Inosose  (cytosol)
   Genes: WP_021096267.1 or WP_021096856.1 or WP_021098256.1

3. 3-oxoacid CoA-transferase (Succinyl-CoA: acetoacetate), EC 2.8.3.5
   Acetoacetate + Succinyl-CoA → Acetoacetyl-CoA + Succinate  (cytosol)
   Genes: WP_021096553.1 or WP_021096555.1 or (WP_021096553.1 and WP_021096555.1)

Genes: WP_021096325.1, WP_021096333.1, WP_021096267.1, WP_021096856.1, WP_021098256.1, WP_021096553.1, WP_021096555.1

Subsystem: Central Metabolism